Organism: Beta vulgaris
Source: MapMan bin assignment (PLAZA 5.0)

Genes assigned to this bin (3):
- EL10Ac5g11105
- EL10Ac7g16489
- EL10Ac9g22851

MapMan bin: Carbohydrate metabolism > nucleotide sugar biosynthesis > UDP-D-glucuronic acid biosynthesis > UDP-D-glucose 6-dehydrogenase
Identifier: 3.13.3.1
Parent bin: Carbohydrate metabolism > nucleotide sugar biosynthesis > UDP-D-glucuronic acid biosynthesis
